# Teichoic acid biosynthesis - Niveispirillum cyanobacteriorum
KEGG pathway ncb00552
Organism: Niveispirillum cyanobacteriorum (Prokaryotes > Bacteria > Alphaproteobacteria > Niveispirillum)
Projected from a reference pathway through KEGG orthologs, so not all of it need apply to this organism.
Class: Metabolism > Glycan biosynthesis and metabolism

[Reactions]
- di-trans,poly-cis-Undecaprenyl diphosphate => di-trans,poly-cis-Undecaprenyl phosphate. di-trans,poly-cis-Undecaprenyl diphosphate + H2O <=> di-trans,poly-cis-Undecaprenyl phosphate + Orthophosphate (R05627, EC 3.6.1.27). Catalysed by undecaprenyl-diphosphatase: C0V82_07870.
- UDP-N-acetyl-D-glucosamine + di-trans,poly-cis-Undecaprenyl phosphate => N-Acetyl-alpha-D-glucosaminyl-diphospho-ditrans,octacis-undecaprenol. UDP-N-acetyl-D-glucosamine + di-trans,poly-cis-Undecaprenyl phosphate <=> N-Acetyl-alpha-D-glucosaminyl-diphospho-ditrans,octacis-undecaprenol + UMP (R12859, EC 2.7.8.33). Catalysed by UDP-GlcNAc:undecaprenyl-phosphate/decaprenyl-phosphate GlcNAc-1-phosphate transferase: C0V82_16425.
